(R)-pantothenate biosynthesis in Magnusiomyces paraingens

Class: Cofactor biosynthesis. Proteins placed by automatic annotation (unreviewed entries).

Sub-pathway: (R)-pantoate from 3-methyl-2-oxobutanoate
Step 1 of 2: 3-methyl-2-oxobutanoate hydroxymethyltransferase (EC 2.1.2.11). Genes: SAPINGB_P001876 (A0A5E8BGP1)
  (6R)-5,10-methylene-5,6,7,8-tetrahydrofolate + 3-methyl-2-oxobutanoate + H2O = 2-dehydropantoate + (6S)-5,6,7,8-tetrahydrofolate [RHEA:11824]

Sub-pathway: (R)-pantothenate from (R)-pantoate and beta-alanine
Step 1 of 1: pantoate--beta-alanine ligase (AMP-forming) (EC 6.3.2.1). Genes: SAPINGB_P005466 (A0A5E8BZB7)
  (R)-pantoate + beta-alanine + ATP = (R)-pantothenate + AMP + diphosphate + H(+) [RHEA:10912]
